One subsystem of EMBL GEMs Nocardia terpenica IFM 0406, a genome-scale metabolic model of Nocardia terpenica IFM 0406: 12 reactions and 3 genes.
The model file names no subsystems; reactions are grouped by the subsystem or pathway that their identifiers have in BiGG, VMH, KEGG or MetaCyc, so a group may be only a fragment of its pathway.

1. FASm220
   3 H+ + (S)-Methylmalonyl-CoA + 2 NADPH + Arachidic acid -> CO2 + CoA + H2O + 2 NADP+ + Methyl behenic acid  (cytosol)
   Genes: WP_082871637.1

2. FASm240
   3 H+ + (S)-Methylmalonyl-CoA + 2 NADPH + Methyl behenic acid -> CO2 + CoA + H2O + 2 NADP+ + Dimethyl lignoceric acid  (cytosol)
   Genes: WP_082871637.1

3. FASm260
   3 H+ + (S)-Methylmalonyl-CoA + 2 NADPH + Dimethyl lignoceric acid -> CO2 + CoA + H2O + 2 NADP+ + Tri-methyl hexacosanoate  (cytosol)
   Genes: WP_082871637.1

4. FASm280
   3 H+ + (S)-Methylmalonyl-CoA + 2 NADPH + Tri-methyl hexacosanoate -> CO2 + CoA + H2O + 2 NADP+ + Tetra-methyl octacosanoate  (cytosol)
   Genes: WP_082871637.1

5. PDIMAS
   2 H+ + 2 Tetra-methyl octacosanoate + Phthiocerol A -> 2 H2O + Phthiocerol dimycocerosate A (Mtb)  (cytosol)
   Genes: WP_082870907.1

6. ARACHTA
   Acyl carrier protein + Arachidyl coenzyme A <-> CoA + Eicosanoyl-ACP (n-C20:0)  (cytosol)

7. PREPTHS
   14 H+ + 2 Malonyl-CoA + 2 (S)-Methylmalonyl-CoA + 10 NADPH + Eicosanoyl-ACP (n-C20:0) -> 2 CO2 + 4 CoA + 5 H2O + 10 NADP+ + Phthiocerol precursor bound ACP  (cytosol)
   Genes: WP_067582437.1 and WP_082871637.1

8. PREPHACPH
   H2O + Phthiocerol precursor bound ACP -> Acyl carrier protein + H+ + Phthiocerol precursor  (cytosol)

9. PREPTTA
   Acyl carrier protein + Phthiocerol precursor bound coenzyme A <-> CoA + Phthiocerol precursor bound ACP  (cytosol)

10. FACOALPREPH
   ATP + CoA + Phthiocerol precursor -> AMP + Diphosphate + Phthiocerol precursor bound coenzyme A  (cytosol)
   Genes: WP_082870907.1

11. PHTHDLS
   H+ + Phthiocerol precursor -> CO2 + Phthiodolone  (cytosol)

12. PHTHS
   S-Adenosyl-L-methionine + NADPH + Phthiodolone -> S-Adenosyl-L-homocysteine + NADP+ + Phthiocerol A  (cytosol)

Genes: WP_082870907.1, WP_082871637.1, WP_067582437.1

Subsystem: Membrane Metabolism